Pathway: Vancomycin resistance - Pediococcus acidilactici
KEGG pathway paci01502
Organism: Pediococcus acidilactici (Prokaryotes > Bacteria > Bacilli > Pediococcus)
Derived from the reference map by orthology, which does not show that the pathway is active here.
Class: Human Diseases > Drug resistance: antimicrobial

Genes:
A4V11_03455: D-alanine--D-alanine ligase [K01921; EC 6.3.2.4]
A4V11_05215: alanine racemase [K01775; EC 5.1.1.1]
A4V11_05230: UDP-N-acetylmuramoyl-tripeptide--D-alanyl-D-alanine ligase [K01929; EC 6.3.2.10]
A4V11_02875: phospho-N-acetylmuramoyl-pentapeptide-transferase [K01000; EC 2.7.8.13]
A4V11_02865: UDP-N-acetylglucosamine--N-acetylmuramyl-(pentapeptide) pyrophosphoryl-undecaprenol N-acetylglucosamine transferase [K02563; EC 2.4.1.227]
